Organism: Acinetobacter dispersus. Proteins placed by automatic annotation (unreviewed entries).

Sub-pathway: betaine from betaine aldehyde
Step 1 of 1: betaine-aldehyde dehydrogenase (EC 1.2.1.8); choline dehydrogenase (EC 1.1.99.1). Genes: betA (F904_03215, N9LAF0)
  betaine aldehyde + NAD(+) + H2O = glycine betaine + NADH + 2 H(+) [RHEA:15305]
  choline + A = betaine aldehyde + AH2 [RHEA:17433]
Step 1 of 1: betaine-aldehyde dehydrogenase (EC 1.2.1.8). Genes: betB (F904_03214, N9LAH6)
  betaine aldehyde + NAD(+) + H2O = glycine betaine + NADH + 2 H(+) [RHEA:15305]
  betaine aldehyde + NADP(+) + H2O = glycine betaine + NADPH + 2 H(+) [RHEA:30067]

Not placed at a step:
Other members. Genes: betI (F904_03213, N9MR69)

Pathway: betaine biosynthesis via choline pathway (amine and polyamine biosynthesis) in Acinetobacter dispersus.
